Path2Models BMID000000140511: Glycosphingolipid biosynthesis - lacto and neolacto series
Organism: Taeniopygia guttata
17 reactions and 17 genes.
The model assigns no subsystems; reactions are grouped by the KEGG pathway of their KEGG reaction, so a group may be only a fragment of its pathway. Arrows are two-way because the pipeline did not curate directions.

reaction | equation | compartment | EC | gene rule | PMID
MNXR59983_i | UDP + MNXM9255 ⇌ MNXM4137 + UDP-N-acetyl-alpha-D-glucosamine(2-) | intracellular | 2.4.1.149 | B3GNT2 or B4GAT1 | -
MNXR60001_i | UDP + MNXM4137 ⇌ N-acetyl-beta-D-glucosaminyl-(1->3)-beta-D-galactosyl-(1->4)-N-acetyl-beta-D-glucosaminyl-(1->3)-beta-D-galactosyl-(1->4)-beta-D-glucosyl-(1<->1)-ceramide + UDP-alpha-D-galactose | intracellular | 2.4.1.- | B4GALT4 or LOC100219809 or B4GALT1 | -
UDP-N-acetyl-D-glucosamine:beta-D-galactosyl-1,4-N-acetyl-beta-D-glucosaminyl-1,3-beta-D-galactosyl-1,4-beta-D-glucosylceramide beta-1,3-acetylglucosaminyltransferase | H(+) + UDP + N-acetyl-beta-D-glucosaminyl-(1->3)-beta-D-galactosyl-(1->4)-N-acetyl-beta-D-glucosaminyl-(1->3)-beta-D-galactosyl-(1->4)-beta-D-glucosyl-(1<->1)-ceramide ⇌ beta-D-galactosyl-(1->4)-N-acetyl-beta-D-glucosaminyl-(1->3)-beta-D-galactosyl-(1->4)-beta-D-glucosyl-(1<->1)-ceramide + UDP-N-acetyl-alpha-D-glucosamine(2-) | intracellular | 2.4.1.149, 2.4.1.163 | B3GNT4 or B3GNT2 or B4GAT1 | -
UDPgalactose:N-acetyl-D-glucosaminyl-1,3-D-galactosyl-1,4-D-glucosylceramide beta-D-galactosyltransferase | H(+) + beta-D-galactosyl-(1->4)-N-acetyl-beta-D-glucosaminyl-(1->3)-beta-D-galactosyl-(1->4)-beta-D-glucosyl-(1<->1)-ceramide + UDP ⇌ N-acetyl-beta-D-glucosaminyl-(1->3)-beta-D-galactosyl-(1->4)-beta-D-glucosyl-(1<->1)-ceramide + UDP-alpha-D-galactose | intracellular | 2.4.1.-, 2.4.1.86 | B4GALT4 or LOC100219809 or B4GALT2 or B4GALT1 or B3GALT1 or B3GALT2 or SH3BGR or B3GNT5 or B3GALT9 | -
UDP-N-acetyl-D-glucosamine:D-galactosyl-1,4-beta-D-glucosylceramide beta-1,3-acetylglucosaminyltransferase | lactosyl-N-acylsphingosine + UDP-N-acetyl-alpha-D-glucosamine(2-) ⇌ H(+) + N-acetyl-beta-D-glucosaminyl-(1->3)-beta-D-galactosyl-(1->4)-beta-D-glucosyl-(1<->1)-ceramide + UDP | intracellular | 2.4.1.206 | B3GNT5 or B3GALT9 | -
CMP-N-acetylneuraminate:neolactotetraosylceramide alpha-2,3-sialyltransferase | CMP-N-acetyl-beta-neuraminate + beta-D-galactosyl-(1->4)-N-acetyl-beta-D-glucosaminyl-(1->3)-beta-D-galactosyl-(1->4)-beta-D-glucosyl-(1<->1)-ceramide ⇌ CMP + alpha-Neup5NAc-(2->3)-beta-D-Galp-(1->4)-beta-D-GlcpNAc-(1->3)-beta-D-Galp-(1->4)-beta-D-Glcp-(1<->1')-Cer | intracellular | 2.4.99.10 | ST3GAL6 | -
MNXR60010_i | GDP-beta-L-fucose(2-) + alpha-Neup5NAc-(2->3)-beta-D-Galp-(1->4)-beta-D-GlcpNAc-(1->3)-beta-D-Galp-(1->4)-beta-D-Glcp-(1<->1')-Cer ⇌ MNXM13351 + GDP(2-) | intracellular | 2.4.1.152 | FUT7 | -
MNXR59997_i | beta-D-galactosyl-(1->4)-N-acetyl-beta-D-glucosaminyl-(1->3)-beta-D-galactosyl-(1->4)-beta-D-glucosyl-(1<->1)-ceramide + GDP-beta-L-fucose(2-) ⇌ MNXM13369 + GDP(2-) | intracellular | 2.4.1.152 | FUT7 | -
MNXR60017_i | GDP-beta-L-fucose(2-) + MNXM6482 ⇌ MNXM13347 + GDP(2-) | intracellular | 2.4.1.152 | FUT7 | -
MNXR60051_i | GDP-beta-L-fucose(2-) + MNXM4137 ⇌ MNXM13334 + GDP(2-) | intracellular | 2.4.1.- | FUT7 | -
MNXR60047_i | GDP-beta-L-fucose(2-) + MNXM7896 ⇌ MNXM13386 + GDP(2-) | intracellular | 2.4.1.- | FUT7 | -
MNXR60049_i | GDP-beta-L-fucose(2-) + MNXM9269 ⇌ MNXM13346 + GDP(2-) | intracellular | 2.4.1.- | FUT7 | -
MNXR60050_i | GDP-beta-L-fucose(2-) + MNXM9271 ⇌ MNXM13341 + GDP(2-) | intracellular | 2.4.1.- | FUT7 | -
MNXR48770_i | CMP-N-acetyl-beta-neuraminate + alpha-Neup5NAc-(2->3)-beta-D-Galp-(1->4)-beta-D-GlcpNAc-(1->3)-beta-D-Galp-(1->4)-beta-D-Glcp-(1<->1')-Cer ⇌ MNXM13366 + CMP | intracellular | 2.4.99.8 | ST8SIA1 | -
MNXR36276_i | CMP-N-acetyl-beta-neuraminate + beta-D-galactosyl-(1->4)-N-acetyl-beta-D-glucosaminyl-(1->3)-beta-D-galactosyl-(1->4)-beta-D-glucosyl-(1<->1)-ceramide ⇌ CMP + MNXM9327 | intracellular | 2.4.99.6 | ST3GAL3 or ST3GAL4 | -
MNXR16428_i | CMP-N-acetyl-beta-neuraminate + MNXM4137 ⇌ MNXM13364 + CMP | intracellular | 2.4.99.10 | ST3GAL6 | -
MNXR16488_i | CMP-N-acetyl-beta-neuraminate + MNXM7896 ⇌ MNXM13376 + CMP | intracellular | 2.4.99.- | ST3GAL6 | -

Genes: B4GALT4, LOC100219809, B4GALT1, B4GALT2, B3GALT1, B3GALT2, SH3BGR, B3GNT5, B3GALT9, B3GNT4, B3GNT2, B4GAT1, FUT7, ST3GAL6, ST8SIA1, ST3GAL3, ST3GAL4